A KEGG organism pathway
Organism: Arthrobacter jinronghuae (Prokaryotes > Bacteria > Actinomycetota > Arthrobacter)
Projected from a reference pathway through KEGG orthologs, so not all of it need apply to this organism.
Only part of this genome's gene assignments is listed here.

Reactions:
- 2-Hydroxy-2,4-pentadienoate => 4-Hydroxy-2-oxopentanoate. 2-Hydroxy-2,4-pentadienoate + H2O <=> 4-Hydroxy-2-oxopentanoate (R02601, EC 4.2.1.80). Catalysed by 2-keto-4-pentenoate hydratase: N2K98_15300.

Name of this pathway: Dioxin degradation - Arthrobacter jinronghuae
KEGG pathway ajr00621
Class: Metabolism > Xenobiotics biodegradation and metabolism

Dioxins and dioxin-like compounds, including PCDDs, PCDFs and PCBs, are persistent organic pollutants (POPs) that are resistant to environmental degradation. However, POPs can be degraded by certain microorganisms with acquisition of a novel set of enzymes, such as biphenyl degradation by Paraburkholderia xenovorans LB400 involving four novel enzymes encoded in operon-like structures. DDT, another POP, and carbazol are also known to be degraded in similar pathways.
